Arginine biosynthesis

Organism: Echinochloa crus-galli
Source: Plant Reactome R-ECG-1119263; GO: obsolete L-arginine biosynthetic process via ornithine (GO:0042450)

Inferred computationally, by protein orthology, from the curated rice pathway; names of forms and residue numbers follow that pathway's proteins.

Part of: Amino acid biosynthesis

Steps in order:

Reaction 1: L-Glu converts to NAcGlu
Equation: L-Glu + Ac-CoA => NAcGlu + CoA-SH
Location: plastid stroma
Catalyst: Homologues of Aminoacid-N-acetyltransferase, L-glutamate N-acetyltransferase activity, acting on acetyl-CoA as donor (EC 2.3.1.1)
Where:
  L-Glu = L-glutamate(1-)
  Ac-CoA = acetyl-CoA(4-)
  NAcGlu = N-acetyl-L-glutamic acid
  CoA-SH = coenzyme A(4-)
  Homologues of Aminoacid-N-acetyltransferase = any of scaffold5.473, scaffold45.201, scaffold7.16
Leads to: step 2

Reaction 2: Conversion of NAcGlu to N-acetylglutamyl phosphate
Equation: NAcGlu + ATP => N-acetylglutamyl-phosphate + ADP
Location: plastid stroma
Catalyst: Homologues of acetylglutamate kinase, acetylglutamate kinase activity (EC 2.7.2.8)
Where:
  N-acetylglutamyl-phosphate = N-acetyl-L-gamma-glutamyl phosphate
  Homologues of acetylglutamate kinase = any of scaffold94.24, scaffold49.473
Leads to: step 3

Reaction 3: Conversion of N-acetylglutamyl phosphate to N-acetyl-L-glutamate-5-semialdehyde
Equation: N-acetylglutamyl-phosphate + NADPH => N-acetyl-L-glutamate 5-semialdehyde + NADP+ + Pi
Location: plastid stroma
Catalyst: Homologues of N-acetyl-gamma-glutamyl-phosphate reductase, N-acetyl-gamma-glutamyl-phosphate reductase (NADP+) activity (EC 1.2.1.38)
Where:
  N-acetyl-L-glutamate 5-semialdehyde = 2-acetamido-5-oxopentanoic acid
  Homologues of N-acetyl-gamma-glutamyl-phosphate reductase = any of scaffold55.298, scaffold286.56, scaffold61.285, scaffold55.135
Leads to: step 4

Reaction 4: Conversion of L-Glu to N-acetyl-L-ornithine
Equation: L-Glu + N-acetyl-L-glutamate 5-semialdehyde => N-acetyl-L-ornithine + 2OG
Location: plastid stroma
Catalyst: Homologues of acetylornithine transaminase, aspartate-semialdehyde dehydrogenase (NADP+) activity (EC 1.2.1.11)
Where:
  N-acetyl-L-ornithine = N(2)-acetyl-L-ornithine
  2OG = 2-oxoglutarate(2-)
  Homologues of acetylornithine transaminase = any of scaffold40.445, scaffold1021.2, scaffold13.200, scaffold242.136
Leads to: step 5, step 6

Reaction 5: Synthesis of L-Ornithine catalyzed by acetyltransferase
Equation: N-acetyl-L-ornithine + L-Glu => L-Orn + NAcGlu
Location: plastid stroma
Catalyst: Homologues of Glutamate-N-acetyltransferase, L-glutamate N-acetyltransferase activity, acting on acetyl-L-ornithine as donor (EC 2.3.1.35)
Where:
  L-Orn = L-ornithinium(1+)
  Homologues of Glutamate-N-acetyltransferase = any of scaffold140.130, scaffold22.122
Leads to: step 7
Leads on, in another pathway, to: ornithine carbamoyltransferase (in Proline biosynthesis V (from arginine)); Ornithine carbamoyltransferase (in Arginine biosynthesis II (acetyl cycle)); ornithine carbamoyltransferase (L-ornithine to L-citrulline) (in Citrulline biosynthesis)

Reaction 6: Synthesis of L-Ornithine catalyzed by deacetylase
Equation: N-acetyl-L-ornithine + H2O => L-Orn + CH3COO-
Location: plastid stroma
Catalyst: Homologues of Acetylornithine deacetylase, acetylornithine deacetylase activity (EC 3.5.1.16)
Where:
  CH3COO- = acetic acid
  Homologues of Acetylornithine deacetylase = any of scaffold108.20, scaffold2.935, scaffold46.314
Leads to: step 7
Leads on, in another pathway, to: ornithine carbamoyltransferase (in Proline biosynthesis V (from arginine)); ornithine carbamoyltransferase (L-ornithine to L-citrulline) (in Citrulline biosynthesis)

Reaction 7: Conversion of L-Ornithine to L-citrulline
Equation: L-Orn + CAP => L-Cit + Pi
Location: plastid stroma
Catalyst: Homologues of ornithine carbamoyltransferase, ornithine carbamoyltransferase activity (EC 2.1.3.3)
Where:
  CAP = carbamoyl phosphate
  L-Cit = L-citrulline zwitterion
  Homologues of ornithine carbamoyltransferase = any of scaffold279.93, scaffold122.77, scaffold2.1013
Follows, from another pathway: arginase (in Citrulline biosynthesis)
Leads to: step 8

Reaction 8: Conversion of L-citrulline to L-argininosuccinate
Equation: L-Asp + L-Cit + ATP => N-(L-Arginino)succinate + PPi + adenosine 5'-monophosphate
Location: plastid stroma
Catalyst: Homologues of argininosuccinate synthase, argininosuccinate synthase activity (EC 6.3.4.5)
Where:
  L-Asp = L-aspartate(1-)
  N-(L-Arginino)succinate = (N(omega)-L-arginino)succinate(1-)
  Homologues of argininosuccinate synthase = any of scaffold106.213, scaffold70.510, scaffold106.215, scaffold83.458

Participating genes (25): scaffold1021.2, scaffold106.213, scaffold106.215, scaffold108.20, scaffold122.77, scaffold13.200, scaffold140.130, scaffold2.1013, scaffold2.935, scaffold22.122, scaffold242.136, scaffold279.93, scaffold286.56, scaffold40.445, scaffold45.201, scaffold46.314, scaffold49.473, scaffold5.473, scaffold55.135, scaffold55.298, scaffold61.285, scaffold7.16, scaffold70.510, scaffold83.458, scaffold94.24